# Pantothenate and CoA biosynthesis - Bdellovibrio reynosensis
KEGG pathway brey00770
Organism: Bdellovibrio reynosensis (Prokaryotes > Bacteria > Bdellovibrionota > Bdellovibrio)
Projected from a reference pathway through KEGG orthologs, so not all of it need apply to this organism.
Only part of this genome's gene assignments is listed here.
Class: Metabolism > Metabolism of cofactors and vitamins

Pantothenate biosynthesis, valine/L-aspartate => pantothenate (module M00119, partly present)
Step 1: L-Valine <=> 3-Methyl-2-oxobutanoic acid. L-Valine + 2-Oxoglutarate <=> 3-Methyl-2-oxobutanoic acid + L-Glutamate (R01214, EC 2.6.1.42). Catalysed by branched-chain amino acid aminotransferase: MNR06_01220.
Step 2: 3-Methyl-2-oxobutanoic acid => 2-Dehydropantoate. 5,10-Methylenetetrahydrofolate + 3-Methyl-2-oxobutanoic acid + H2O <=> Tetrahydrofolate + 2-Dehydropantoate (R01226, EC 2.1.2.11). Catalysed by 3-methyl-2-oxobutanoate hydroxymethyltransferase: panB (MNR06_13555).
Step 3: 2-Dehydropantoate <=> (R)-Pantoate. Reaction R02472.
Step 4: New starting compound: L-Aspartate => beta-Alanine. L-Aspartate <=> beta-Alanine + CO2 (R00489, EC 4.1.1.11). Catalysed by aspartate 1-decarboxylase: MNR06_13535.
Step 5: (R)-Pantoate + beta-Alanine => Pantothenate. ATP + (R)-Pantoate + beta-Alanine <=> AMP + Diphosphate + Pantothenate (R02473, EC 6.3.2.1). Catalysed by pantoate--beta-alanine ligase: panC (MNR06_13550).

Coenzyme A biosynthesis, pantothenate => CoA (module M00120, partly present)
Step 1: Pantothenate => D-4'-Phosphopantothenate. ATP + Pantothenate <=> ADP + D-4'-Phosphopantothenate (R03018, EC 2.7.1.33). Catalysed by type III pantothenate kinase: MNR06_13540.
Step 2: D-4'-Phosphopantothenate => (R)-4'-Phosphopantothenoyl-L-cysteine. Reaction R04230 or R04231.
Step 3: (R)-4'-Phosphopantothenoyl-L-cysteine => Pantetheine 4'-phosphate. Reaction R03269.
Step 4: Pantetheine 4'-phosphate <=> Dephospho-CoA. ATP + Pantetheine 4'-phosphate <=> Diphosphate + Dephospho-CoA (R03035, EC 2.7.7.3). Catalysed by pantetheine-phosphate adenylyltransferase: coaD (MNR06_09115).
Step 5: Dephospho-CoA => CoA. ATP + Dephospho-CoA <=> ADP + CoA (R00130, EC 2.7.1.24). Catalysed by dephospho-CoA kinase: coaE (MNR06_15390).

Further reactions
* 3-Aminopropanal => beta-Alanine. 3-Aminopropanal + NAD+ + H2O <=> beta-Alanine + NADH + H+ (R00904, EC 1.2.1.3). Catalysed by aldehyde dehydrogenase (NAD+): MNR06_02285.
* Pantetheine 4'-phosphate <=> Dephospho-CoA. Dephospho-CoA + H2O <=> Pantetheine 4'-phosphate + AMP (R03036, EC 3.6.1.9). Catalysed by nucleoside triphosphate diphosphatase: mazG (MNR06_05585).
* Pantetheine => Pantetheine 4'-phosphate. ATP + Pantetheine <=> ADP + Pantetheine 4'-phosphate (R02971, EC 2.7.1.33). Catalysed by type III pantothenate kinase: MNR06_13540.
* N-((R)-Pantothenoyl)-L-cysteine => (R)-4'-Phosphopantothenoyl-L-cysteine. ATP + N-((R)-Pantothenoyl)-L-cysteine <=> ADP + (R)-4'-Phosphopantothenoyl-L-cysteine (R04391, EC 2.7.1.33). Catalysed by type III pantothenate kinase: MNR06_13540.
